Integrated stress response (ISR) signaling pathway - Mirounga angustirostris (Northern elephant seal)
KEGG pathway mano04156
Organism: Mirounga angustirostris (Northern elephant seal) (Eukaryotes > Animals > Mammals > Carnivora)
The steps and any description are KEGG's general ones. This genome's genes are matched to them by orthology.
Only part of this genome's gene assignments is listed here.
Class: Cellular Processes > Cell growth and death

[Genes]
* EIF2S1 (123861707): translation initiation factor 2 subunit 1 [K03237]
* EIF2S2 (123851692): translation initiation factor 2 subunit 2 [K03238]
* EIF2B5 (123863569): translation initiation factor eIF-2B subunit epsilon [K03240]
* EIF2B3 (123859679): translation initiation factor eIF-2B subunit gamma [K03241]
* EIF2B4 (123850921): translation initiation factor eIF-2B subunit delta [K03680]
* EIF2B2 (123861792): translation initiation factor eIF-2B subunit beta [K03754]
* HSPA9 (123856943): molecular chaperone DnaK [K04043]
* HSPD1 (123838983): chaperonin GroEL [K04077; EC 5.6.1.7]
* ATF4 (123843233): cyclic AMP-dependent transcription factor ATF-4 [K04374]
* 123856852: tumor necrosis factor receptor superfamily member 10A/B [K04722]
* PPP1CB (123850940): serine/threonine-protein phosphatase PP1 catalytic subunit [K06269; EC 3.1.3.16]
* PPP1CC (123853083): serine/threonine-protein phosphatase PP1 catalytic subunit [K06269; EC 3.1.3.16]
* PPP1CA (123856902): serine/threonine-protein phosphatase PP1 catalytic subunit [K06269; EC 3.1.3.16]
* MTOR (123860076): serine/threonine-protein kinase mTOR [K07203; EC 2.7.11.1]
* CHAC2 (123851316): glutathione-specific gamma-glutamylcyclotransferase [K07232; EC 4.3.2.7]
* CHAC1 (123861327): glutathione-specific gamma-glutamylcyclotransferase [K07232; EC 4.3.2.7]
* MLST8 (123844364): target of rapamycin complex subunit LST8 [K08266]
* DDIT4 (123846533): DNA-damage-inducible transcript 4 [K08270]
* GABARAPL1 (123843971): GABA(A) receptor-associated protein [K08341]
* GABARAP (123854641): GABA(A) receptor-associated protein [K08341]
* GABARAPL2 (123855255): GABA(A) receptor-associated protein [K08341]
* EIF2AK3 (123851078): eukaryotic translation initiation factor 2-alpha kinase 3 [K08860; EC 2.7.11.1]
* HSPA5 (123850001): endoplasmic reticulum chaperone BiP [K09490; EC 5.6.1.10]
* PMAIP1 (123852547): phorbol-12-myristate-13-acetate-induced protein 1 [K10131]
* BBC3 (123855803): Bcl-2-binding component 3 [K10132]
* TELO2 (123844334): telomere length regulation protein [K11137]
* PPP1R15A (123855840): protein phosphatase 1 regulatory subunit 15A [K14019]
* AKT1S1 (123855887): proline-rich AKT1 substrate 1 [K16184]
* EIF2AK1 (123844872): eukaryotic translation initiation factor 2-alpha kinase 1 [K16194; EC 2.7.11.1]
* 123850986: eukaryotic translation initiation factor 2-alpha kinase 2 [K16195; EC 2.7.11.1]
* EIF2AK4 (123861352): eIF-2-alpha kinase GCN2 isoform X1 [K16196; EC 2.7.11.1]
* PPP1R15B (123845992): protein phosphatase 1 regulatory subunit 15B [K17558]
* GRB10 (123835748): growth factor receptor-bound protein 10 [K20064]
* DEPTOR (123858770): DEP domain-containing mTOR-interacting protein [K20402]
* TTI1 (123851768): TELO2-interacting protein 1 [K20403]
* CHCHD10 (123852849): coiled-coil-helix-coiled-coil-helix domain-containing protein 10 [K22759]
* OMA1 (123859560): metalloendopeptidase OMA1, mitochondrial [K23010; EC 3.4.24.-]
